Siroheme biosynthesis in Enterococcus saigonensis

Class: Porphyrin-containing compound metabolism. Proteins placed by automatic annotation (unreviewed entries).

Other members. Genes: EsVE80_05010 (A0A679I5Z2)
